Organism: Oryza alta
Source: MapMan bin assignment (PLAZA 5.0)

Component COG1 (4):
GWHGAZTO013923, GWHGAZTO094432, GWHGAZTO013924, GWHGAZTO013925

Component COG2 (2):
GWHGAZTO027605 GWHGAZTO077458

Component COG3 (2):
GWHGAZTO048779, GWHGAZTO095364

Component COG4 (2):
GWHGAZTO018289, GWHGAZTO069923

Component COG5 (2):
GWHGAZTO034529, GWHGAZTO083440

Component COG6 (2):
GWHGAZTO001278 GWHGAZTO022871

Component COG7 (4):
GWHGAZTO040034 GWHGAZTO088808 GWHGAZTO088809 GWHGAZTO088807

Component COG8 (2):
GWHGAZTO015327, GWHGAZTO067209

MapMan bin: Vesicle trafficking > Golgi-ER retrograde trafficking > vesicle tethering > COG tethering complex
Identifier: 22.2.3.1
Parent bin: Vesicle trafficking > Golgi-ER retrograde trafficking > vesicle tethering
Child terms with annotated genes: Vesicle trafficking > Golgi-ER retrograde trafficking > vesicle tethering > COG tethering complex > component COG1 (4); Vesicle trafficking > Golgi-ER retrograde trafficking > vesicle tethering > COG tethering complex > component COG2 (2); Vesicle trafficking > Golgi-ER retrograde trafficking > vesicle tethering > COG tethering complex > component COG3 (2); Vesicle trafficking > Golgi-ER retrograde trafficking > vesicle tethering > COG tethering complex > component COG4 (2); Vesicle trafficking > Golgi-ER retrograde trafficking > vesicle tethering > COG tethering complex > component COG5 (2); Vesicle trafficking > Golgi-ER retrograde trafficking > vesicle tethering > COG tethering complex > component COG6 (2); Vesicle trafficking > Golgi-ER retrograde trafficking > vesicle tethering > COG tethering complex > component COG7 (4); Vesicle trafficking > Golgi-ER retrograde trafficking > vesicle tethering > COG tethering complex > component COG8 (2)
